5,6,7,8-tetrahydromethanopterin biosynthesis in Natronorubrum daqingense

Class: Cofactor biosynthesis. Proteins placed by automatic annotation (unreviewed entries).

Member: GTP cyclohydrolase IV (EC 3.5.4.39). Genes: mptA (SAMN05421809_2075, A0A1N7D5E0)
  GTP + H2O = 7,8-dihydroneopterin 2',3'-cyclic phosphate + formate + diphosphate + H(+) [RHEA:25860]
Member: beta-ribofuranosylphenol 5'-phosphate synthase (EC 2.4.2.54). Genes: SAMN05421809_2166 (A0A1N7DPS9)
  5-phospho-alpha-D-ribose 1-diphosphate + 4-hydroxybenzoate + H(+) = 4-(beta-D-ribofuranosyl)phenol 5'-phosphate + CO2 + diphosphate [RHEA:48556]
